NAD(+) biosynthesis in Stylophora pistillata

Class: Cofactor biosynthesis. Proteins placed by automatic annotation (unreviewed entries).

Sub-pathway: nicotinate D-ribonucleotide from nicotinate
Step 1 of 1: nicotinate phosphoribosyltransferase (EC 6.3.4.21). Genes: AWC38_SpisGene8626 (A0A2B4SCW9)
  5-phospho-alpha-D-ribose 1-diphosphate + nicotinate + ATP + H2O = nicotinate beta-D-ribonucleotide + ADP + phosphate + diphosphate [RHEA:36163]

Sub-pathway: deamido-NAD(+) from nicotinate D-ribonucleotide
Step 1 of 1: nicotinate-nucleotide adenylyltransferase (EC 2.7.7.18); nicotinamide-nucleotide adenylyltransferase (EC 2.7.7.1). Genes: Nmnat1 (AWC38_SpisGene5406, A0A2B4SK97)
  nicotinate beta-D-ribonucleotide + ATP + H(+) = deamido-NAD(+) + diphosphate [RHEA:22860]
  beta-nicotinamide D-ribonucleotide + ATP + H(+) = diphosphate + NAD(+) [RHEA:21360]

Sub-pathway: quinolinate from L-kynurenine
Step 3 of 3: 3-hydroxyanthranilate 3,4-dioxygenase (EC 1.13.11.6). Genes: AWC38_SpisGene8949 (A0A2B4SB97)
  3-hydroxyanthranilate + O2 = (2Z,4Z)-2-amino-3-carboxymuconate 6-semialdehyde [RHEA:17953]

Not placed at a step:
Other members. Genes: NADSYN1 (AWC38_SpisGene12143, A0A2B4S2Q1)
